Organism: Megasphaera elsdenii DSM 20460
Category: Metabolite Pathway / Metabolic
Propagated by homology from SMP0001911

## Proteins
Anthranilate synthase component 1; Methyltransferase

## Genes in the diagram
MELS_0257, MELS_0661, MELS_1308, MELS_0224, MELS_0349, MELS_1449, MELS_1180, MELS_0648, menG, MELS_1226, MELS_2053, MELS_0664

## Compounds and other labels in the diagram
(1R,6R)-6-hydroxy-2-succinylcyclohexa-2,4-diene-1-carboxylate; 1,4-dihydroxy-2-naphthoate; 1,4-dihydroxy-2-naphthoyl-CoA; 2-Demethylmenaquinol 8; 2-Demethylmenaquinone 8; 2-succinyl-5-enolpyruvyl-6-hydroxy-3-cyclohexene-1-carboxylate; 2-succinylbenzoate; 2-Succinylbenzoyl-CoA; 3-Hydroxybutyryl-CoA; Adenosine monophosphate; Adenosine triphosphate; Anthranilate synthase component 1; Carbon dioxide; Chorismate; Coenzyme A; Farnesylfarnesylgeranyl-PP; Hydrogen; Hydrogen Ion; isochorismate; Menaquinol 8; Octaprenyl diphosphate; Oxoglutaric acid; Protein; Pyrophosphate; Pyruvic acid; S-Adenosylhomocysteine; S-Adenosylmethionine; Water

## Description
Menaquinol biosynthesis starts with chorismate being metabolized into isochorismate through a isochorismate synthase. Isochorismate then interacts with 2-oxoglutare and a hydrogen ion through a 2-succinyl-5-enolpyruvyl-6-hydroxy-3-cyclohexene-1-carboxylate synthase resulting in the release of a carbon dioxide and a 2-succinyl-5-enolpyruvyl-6-hydroxy-3-cyclohexene-1-carboxylate. The latter compound then interacts with (1R,6R)-2-succinyl-6-hydroxy-2,4-cyclohexadiene-1-carboxylate synthase resulting in the release of a pyruvate and a (1R,6R)-6-hydroxy-2-succinylcyclohexa-2,4-diene-1-carboxylate. This compound is the dehydrated through a o-succinylbenzoate synthase resulting in the release of a water molecule and a 2-succinylbenzoate. This compound then interacts with a coenzyme A and an ATP through a o-succinylbenzoate CoA ligase resulting in the release of a diphosphate, a AMP and a succinylbenzoyl-CoA. The latter compound interacts with a hydrogen ion through a 1,4-dihydroxy-2-naphthoyl-CoA synthase resulting in the release of a water molecule or a 1,4-dihydroxy-2-naphthoyl-CoA. This compound then interacts with water through a 1,4-dihydroxy-2-naphthoyl-CoA thioesterase resulting in the release of a coenzyme A, a hydrogen ion and a 1,4-dihydroxy-2-naphthoate. The 1,4-dihydroxy-2-naphthoate can interact with either farnesylfarnesylgeranyl-PP or octaprenyl diphosphate and a hydrogen ion through a 1,4-dihydroxy-2-naphthoate octaprenyltransferase resulting in a release of a carbon dioxide, a pyrophosphate and a demethylmenaquinol-8. This compound then interacts with SAM through a bifunctional 2-octaprenyl-6-methoxy-1,4-benzoquinone methylase and S-adenosylmethionine:2-DMK methyltransferase resulting in a hydrogen ion, a s-adenosyl-L-homocysteine and a menaquinol.

Pathway: Menaquinol Biosythesis (SMP0462449, PW481305)